One subsystem of AGORA2 Brevundimonas bacteroides DSM 4726, a genome-scale metabolic model of Brevundimonas bacteroides DSM 4726, version 2.01: 7 reactions and 10 genes.

reaction | equation | compartment | EC | gene rule | PMID
(5-Glutamyl)-peptide:amino-acid 5-glutamyltransferase | L-3-Cyanoalanine + L-glutamate + H+ ⇌ gamma-Glutamyl-beta-cyanoalanine + H2O | cytosol | 2.3.2.2 | g.240103.CDS.2324 or g.240103.CDS.1405 | -
(5-Glutamyl)-peptide:amino-acid 5-glutamyltransferase | L-3-Cyanoalanine + L-glutamate + 2 H+ → gamma-Glutamyl-3-aminopropiononitrile + CO2 + H2O | cytosol | 2.3.2.2 | g.240103.CDS.2324 or g.240103.CDS.1405 | -
Alanyl Aminopeptidase (Cys-Gly) | L-cysteinylglycine + H2O → L-cysteine + Glycine | cytosol | 3.4.11.1, 3.4.11.2, 3.4.11.23, 3.4.13.-, 3.4.13.18 | g.240103.CDS.2202 or g.240103.CDS.335 or (g.240103.CDS.2367 or g.240103.CDS.2447) or g.240103.CDS.445 or (g.240103.CDS.2367 or g.240103.CDS.2447) | -
Gamma-Glutamylcysteine Synthetase | ATP + L-cysteine + L-glutamate → ADP + gamma-L-Glutamyl-L-cysteine + H+ + phosphate | cytosol | 6.3.2.2 | g.240103.CDS.1994 | -
Glutathione Synthetase | ATP + gamma-L-Glutamyl-L-cysteine + Glycine → ADP + Reduced glutathione + H+ + phosphate | cytosol | 6.3.2.3 | g.240103.CDS.2711 | -
glutathione disulfide reductase | 2 Reduced glutathione + NADP+ ⇌ Oxidized glutathione + H+ + NADPH | cytosol | 1.8.1.7 | g.240103.CDS.38 | -
Gamma-glutamyltransferase | L-cysteinylglycine + L-glutamate → Reduced glutathione + H2O | cytosol | 2.3.2.2 | g.240103.CDS.1405 or g.240103.CDS.2324 | -

Subsystem: Glutathione metabolism